EMBL GEMs Mycobacterium franklinii CV002: Membrane Lipid Metabolism
Organism: Mycobacterium franklinii CV002
51 reactions and 35 genes.
The model file names no subsystems; reactions are grouped by the subsystem or pathway that their identifiers have in BiGG, VMH, KEGG or MetaCyc, so a group may be only a fragment of its pathway.

- Butanoyl-CoA + FAD <-> Crotonoyl-CoA + FADH2 in the cytosol. Acyl-CoA dehydrogenase (butanoyl-CoA) (EC 1.3.99.3), encoded by WP_078332557.1 or WP_078333151.1 or WP_078333410.1 or WP_078333898.1 or WP_078333989.1 or WP_078334304.1 or WP_078335724.1 or WP_078336093.1.
- (S)-3-Hydroxybutanoyl-CoA <-> Crotonoyl-CoA + H2O in the cytosol. 3-hydroxyacyl-CoA dehydratase (3-hydroxybutanoyl-CoA) (EC 4.2.1.55), encoded by BKG76_RS04210 [WP_070936246_1] or BKG76_RS12610 [WP_070937938_1] or WP_078333873.1 or WP_078334183.1 or WP_078334824.1 or WP_078335433.1 or WP_078335632.1 or WP_078336589.1.
- FAD + Hexanoyl-CoA (n-C6:0CoA) <-> FADH2 + Trans-Hex-2-enoyl-CoA in the cytosol. Acyl-CoA dehydrogenase (hexanoyl-CoA) (EC 1.3.99.3), encoded by WP_078332557.1 or WP_078333151.1 or WP_078333410.1 or WP_078333898.1 or WP_078333989.1 or WP_078334304.1 or WP_078335724.1 or WP_078336093.1.
- (S)-3-Hydroxyhexanoyl-CoA <-> H2O + Trans-Hex-2-enoyl-CoA in the cytosol. 3-hydroxyacyl-CoA dehydratase (3-hydroxyhexanoyl-CoA) (EC 4.2.1.74), encoded by BKG76_RS04210 [WP_070936246_1] or BKG76_RS12610 [WP_070937938_1] or WP_078333873.1 or WP_078334183.1 or WP_078334824.1 or WP_078335433.1 or WP_078336589.1.
- FAD + Octanoyl-CoA (n-C8:0CoA) <-> FADH2 + Trans-Oct-2-enoyl-CoA in the cytosol. Acyl-CoA dehydrogenase (octanoyl-CoA) (EC 1.3.99.3), encoded by WP_078333151.1 or WP_078333410.1 or WP_078333898.1 or WP_078333989.1 or WP_078334304.1 or WP_078335724.1 or WP_078336093.1.
- (S)-3-Hydroxyoctanoyl-CoA <-> H2O + Trans-Oct-2-enoyl-CoA in the cytosol. 3-hydroxyacyl-CoA dehydratase (3-hydroxyoctanoyl-CoA) (EC 4.2.1.74), encoded by BKG76_RS04210 [WP_070936246_1] or BKG76_RS12610 [WP_070937938_1] or WP_078333873.1 or WP_078334183.1 or WP_078334824.1 or WP_078335433.1 or WP_078336589.1.
- Dodecanoyl-CoA (n-C12:0CoA) + FAD -> Trans-Dodec-2-enoyl-CoA + FADH2 in the cytosol. Acyl-CoA dehydrogenase (dodecanoyl-CoA) (EC 1.3.99.3), encoded by WP_078333151.1 or WP_078333410.1 or WP_078333898.1 or WP_078333989.1 or WP_078334304.1 or WP_078335724.1 or WP_078336093.1.
- (S)-3-Hydroxydodecanoyl-CoA <-> Trans-Dodec-2-enoyl-CoA + H2O in the cytosol. 3-hydroxyacyl-CoA dehydratase (3-hydroxydodecanoyl-CoA) (EC 4.2.1.74), encoded by BKG76_RS04210 [WP_070936246_1] or BKG76_RS12610 [WP_070937938_1] or WP_078333873.1 or WP_078334183.1 or WP_078334824.1 or WP_078335433.1 or WP_078336589.1.
- FAD + Tetradecanoyl-CoA (n-C14:0CoA) <-> FADH2 + Trans-Tetradec-2-enoyl-CoA in the cytosol. Acyl-CoA dehydrogenase (tetradecanoyl-CoA) (EC 1.3.99.3), encoded by WP_078333151.1 or WP_078333410.1 or WP_078333898.1 or WP_078333989.1 or WP_078334304.1 or WP_078335724.1 or WP_078336093.1.
- Tetradecenoyl-CoA (n-C14:1CoA) <-> Trans-Tetradec-2-enoyl-CoA in the cytosol. 3-cis-2-trans-enoyl-CoA isomerase (EC 5.3.3.8), encoded by BKG76_RS12610 [WP_070937938_1] or WP_078333873.1 or WP_078334183.1 or WP_078334824.1 or WP_078335433.1 or WP_078336589.1.
- (S)-3-Hydroxytetradecanoyl-CoA <-> H2O + Trans-Tetradec-2-enoyl-CoA in the cytosol. 3-hydroxyacyl-CoA dehydratase (3-hydroxytetradecanoyl-CoA) (EC 4.2.1.74), encoded by BKG76_RS04210 [WP_070936246_1] or BKG76_RS12610 [WP_070937938_1] or WP_078333873.1 or WP_078334183.1 or WP_078334824.1 or WP_078335433.1 or WP_078336589.1.
- FAD + Stearoyl-CoA (n-C18:0CoA) <-> FADH2 + Trans-Octadec-2-enoyl-CoA in the cytosol. Acyl-CoA dehydrogenase (octadecanoyl-CoA), encoded by WP_078333151.1 or WP_078333410.1 or WP_078333898.1 or WP_078333989.1 or WP_078334304.1 or WP_078335724.1 or WP_078336093.1.
- Octadecenoyl-CoA (n-C18:1CoA) <-> Trans-Octadec-2-enoyl-CoA in the cytosol. 3-cis-2-trans-enoyl-CoA isomerase (EC 5.3.3.8), encoded by BKG76_RS12610 [WP_070937938_1] or WP_078333873.1 or WP_078334183.1 or WP_078334824.1 or WP_078335433.1 or WP_078336589.1.
- (S)-3-Hydroxyoctadecanoyl-CoA <-> H2O + Trans-Octadec-2-enoyl-CoA in the cytosol. 3-hydroxyacyl-CoA dehydratase (3-hydroxyoctadecanoyl-CoA) (EC 4.2.1.134), encoded by BKG76_RS12610 [WP_070937938_1] or WP_078333873.1 or WP_078334183.1 or WP_078334824.1 or WP_078335433.1 or WP_078336589.1.
- Hexadecenoyl-CoA (n-C16:1CoA) <-> Trans-Hexadec-2-enoyl-CoA in the cytosol. 3-cis-2-trans-enoyl-CoA isomerase (EC 5.3.3.8), encoded by BKG76_RS12610 [WP_070937938_1] or WP_078333873.1 or WP_078334183.1 or WP_078334824.1 or WP_078335433.1 or WP_078336589.1.
- FAD + Palmitoyl-CoA (n-C16:0CoA) <-> FADH2 + Trans-Hexadec-2-enoyl-CoA in the cytosol. Acyl-CoA dehydrogenase (hexadecanoyl-CoA) (EC 1.3.99.3), encoded by WP_078333151.1 or WP_078333410.1 or WP_078333898.1 or WP_078333989.1 or WP_078334304.1 or WP_078335724.1 or WP_078336093.1.
- (S)-3-Hydroxyhexadecanoyl-CoA <-> H2O + Trans-Hexadec-2-enoyl-CoA in the cytosol. 3-hydroxyacyl-CoA dehydratase (3-hydroxyhexadecanoyl-CoA) (EC 4.2.1.74), encoded by BKG76_RS04210 [WP_070936246_1] or BKG76_RS12610 [WP_070937938_1] or WP_078333873.1 or WP_078334183.1 or WP_078334824.1 or WP_078335433.1 or WP_078336589.1.
- 2 Acetyl-CoA <-> Acetoacetyl-CoA + CoA in the cytosol. Acetyl-CoA C-acetyltransferase (EC 2.3.1.9), encoded by BKG76_RS18060 [WP_070938809_1] or WP_078332559.1 or WP_078332748.1 or WP_078333879.1 or WP_078333881.1 or WP_078334091.1 or WP_078334318.1.
- Acetoacetyl-CoA + H+ + NADH <-> (S)-3-Hydroxybutanoyl-CoA + NAD+ in the cytosol. 3-hydroxyacyl-CoA dehydrogenase (acetoacetyl-CoA) (EC 1.1.1.35), encoded by WP_078334204.1 or WP_078334206.1 or WP_078334824.1.
- (S)-3-Hydroxybutanoyl-CoA + NAD+ -> Acetoacetyl-CoA + H+ + NADH in the cytosol. 3-hydroxyacyl-CoA dehydrogenase (acetoacetyl-CoA) (EC 1.1.1.35), encoded by BKG76_RS09265 [WP_005063198_1] or WP_078334824.1.
- Acetoacetyl-CoA + CoA -> 2 Acetyl-CoA in the cytosol. 3-ketoacyl-CoA thiolase (EC 2.3.1.9), encoded by BKG76_RS18060 [WP_070938809_1] or WP_078334091.1.
- Acetyl-CoA + Butanoyl-CoA <-> 3-Oxohexanoyl-CoA + CoA in the cytosol. Acetyl-CoA C-acyltransferase (butanoyl-CoA) (r) (EC 2.3.1.9), encoded by BKG76_RS18060 [WP_070938809_1] or WP_078332559.1 or WP_078333879.1 or WP_078334091.1.
- 3-Oxohexanoyl-CoA + H+ + NADH <-> (S)-3-Hydroxyhexanoyl-CoA + NAD+ in the cytosol. 3-hydroxyacyl-CoA dehydrogenase (3-oxohexanoyl-CoA) (EC 1.1.1.35), encoded by WP_078334204.1 or WP_078334206.1 or WP_078334824.1.
- (S)-3-Hydroxyhexanoyl-CoA + NAD+ -> 3-Oxohexanoyl-CoA + H+ + NADH in the cytosol. 3-hydroxyacyl-CoA dehydrogenase (3-oxohexanoyl-CoA) (EC 1.1.1.35), encoded by BKG76_RS09265 [WP_005063198_1] or WP_078334824.1.
- Acetyl-CoA + Hexanoyl-CoA (n-C6:0CoA) <-> 3-Oxooctanoyl-CoA + CoA in the cytosol. Acetyl-CoA C-acyltransferase (hexanoyl-CoA) (r) (EC 2.3.1.9), encoded by BKG76_RS18060 [WP_070938809_1] or WP_078332559.1 or WP_078334091.1.
- 3-Oxooctanoyl-CoA + H+ + NADH <-> (S)-3-Hydroxyoctanoyl-CoA + NAD+ in the cytosol. 3-hydroxyacyl-CoA dehydrogenase (3-oxooctanoyl-CoA) (EC 1.1.1.35), encoded by WP_078334204.1 or WP_078334206.1 or WP_078334824.1.
- (S)-3-Hydroxyoctanoyl-CoA + NAD+ -> 3-Oxooctanoyl-CoA + H+ + NADH in the cytosol. 3-hydroxyacyl-CoA dehydrogenase (3-oxooctanoyl-CoA) (EC 1.1.1.35), encoded by BKG76_RS09265 [WP_005063198_1] or WP_078334824.1.
- Acetyl-CoA + Octanoyl-CoA (n-C8:0CoA) <-> 3-Oxodecanoyl-CoA + CoA in the cytosol. Acetyl-CoA C-acyltransferase (octanoyl-CoA) (r) (EC 2.3.1.9), encoded by BKG76_RS18060 [WP_070938809_1] or WP_078332559.1 or WP_078334091.1.
- 3-Oxodecanoyl-CoA + H+ + NADH <-> (S)-3-Hydroxydecanoyl-CoA + NAD+ in the cytosol. 3-hydroxyacyl-CoA dehydrogenase (3-oxodecanoyl-CoA) (EC 1.1.1.35), encoded by WP_078334204.1 or WP_078334206.1 or WP_078334824.1.
- (S)-3-Hydroxydecanoyl-CoA <-> Trans-Dec-2-enoyl-CoA + H2O in the cytosol. 3-hydroxyacyl-CoA dehydratase (3-hydroxydecanoyl-CoA) (EC 4.2.1.74), encoded by BKG76_RS04210 [WP_070936246_1] or BKG76_RS12610 [WP_070937938_1] or WP_078333873.1 or WP_078334183.1 or WP_078334824.1 or WP_078335433.1 or WP_078336589.1.
- Decanoyl-CoA (n-C10:0CoA) + FAD <-> Trans-Dec-2-enoyl-CoA + FADH2 in the cytosol. Acyl-CoA dehydrogenase (decanoyl-CoA) (EC 1.3.99.3), encoded by WP_078333151.1 or WP_078333410.1 or WP_078333898.1 or WP_078333989.1 or WP_078334304.1 or WP_078335724.1 or WP_078336093.1.
- (S)-3-Hydroxydecanoyl-CoA + NAD+ -> 3-Oxodecanoyl-CoA + H+ + NADH in the cytosol. 3-hydroxyacyl-CoA dehydrogenase (3-oxodecanoyl-CoA) (EC 1.1.1.35), encoded by BKG76_RS09265 [WP_005063198_1] or WP_078334824.1.
- Acetyl-CoA + Dodecanoyl-CoA (n-C12:0CoA) <-> 3-Oxotetradecanoyl-CoA + CoA in the cytosol. Acetyl-CoA C-acyltransferase (dodecanoyl-CoA) (r) (EC 2.3.1.9), encoded by BKG76_RS18060 [WP_070938809_1] or WP_078332559.1 or WP_078334091.1.
- 3-Oxotetradecanoyl-CoA + H+ + NADH <-> (S)-3-Hydroxytetradecanoyl-CoA + NAD+ in the cytosol. 3-hydroxyacyl-CoA dehydrogenase (3-oxotetradecanoyl-CoA) (EC 1.1.1.35), encoded by WP_078334204.1 or WP_078334206.1 or WP_078334824.1.
- (S)-3-Hydroxytetradecanoyl-CoA + NAD+ -> 3-Oxotetradecanoyl-CoA + H+ + NADH in the cytosol. 3-hydroxyacyl-CoA dehydrogenase (3-oxotetradecanoyl-CoA) (EC 1.1.1.35), encoded by BKG76_RS09265 [WP_005063198_1] or WP_078334824.1.
- Acetyl-CoA + Tetradecanoyl-CoA (n-C14:0CoA) <-> 3-Oxohexadecanoyl-CoA + CoA in the cytosol. Acetyl-CoA C-acyltransferase (tetradecanoyl-CoA) (r) (EC 2.3.1.9), encoded by BKG76_RS18060 [WP_070938809_1] or WP_078332559.1 or WP_078334091.1.
- 3-Oxohexadecanoyl-CoA + H+ + NADH <-> (S)-3-Hydroxyhexadecanoyl-CoA + NAD+ in the cytosol. 3-hydroxyacyl-CoA dehydrogenase (3-oxohexadecanoyl-CoA) (EC 1.1.1.35), encoded by WP_078334204.1 or WP_078334206.1 or WP_078334824.1.
- (S)-3-Hydroxyhexadecanoyl-CoA + NAD+ -> 3-Oxohexadecanoyl-CoA + H+ + NADH in the cytosol. 3-hydroxyacyl-CoA dehydrogenase (3-oxohexadecanoyl-CoA) (EC 1.1.1.35), encoded by BKG76_RS09265 [WP_005063198_1] or WP_078334824.1.
- 3-Oxooctadecanoyl-CoA + CoA <-> Acetyl-CoA + Palmitoyl-CoA (n-C16:0CoA) in the cytosol. Acetyl-CoA acyltransferase (hexadecanoyl-CoA), (r), encoded by BKG76_RS18060 [WP_070938809_1] or WP_078334091.1.
- Acetyl-CoA + ATP + Bicarbonate -> ADP + H+ + Malonyl-CoA + Phosphate in the cytosol. Acetyl-CoA carboxylase (EC 6.4.1.2), encoded by (BKG76_RS10080 [WP_070937527_1] and WP_078336270.1) or (WP_078336221.1 and WP_078336222.1).
- Acyl carrier protein + Malonyl-CoA <-> CoA + Malonyl-[acyl-carrier protein] in the cytosol. Malonyl-CoA-ACP transacylase (EC 2.3.1.86), encoded by WP_078281613.1.
- Acetyl-ACP + H+ + Malonyl-[acyl-carrier protein] -> Acyl carrier protein + Acetoacetyl-ACP + CO2 in the cytosol. Beta-ketoacyl-ACP synthase (EC 2.3.1.86), encoded by BKG76_RS07510 [WP_070937082_1] or WP_078332703.1 or WP_078332705.1.
- Acyl carrier protein + Acetyl-CoA <-> Acetyl-ACP + CoA in the cytosol. Acetyl-CoA ACP transacylase (EC 2.3.1.86), encoded by WP_078332705.1.
- Acetyl-CoA + H+ + Malonyl-[acyl-carrier protein] -> Acetoacetyl-ACP + CO2 + CoA in the cytosol. Beta-ketoacyl-ACP synthase (2) (EC 2.3.1.180), encoded by WP_078332705.1.
- Dodecanoyl-ACP (n-C12:0ACP) + 2 H+ + Malonyl-[acyl-carrier protein] + NADPH -> (R)-3-Hydroxytetradecanoyl-[acyl-carrier protein] + Acyl carrier protein + CO2 + NADP+ in the cytosol. 3-hydroxy-myristoyl-ACP synthesis, encoded by WP_078332705.1 and WP_078332707.1.
- H+ + Malonyl-[acyl-carrier protein] -> Acetyl-ACP + CO2 in the cytosol. Malonyl-ACP decarboxylase (EC 4.1.1.87), encoded by WP_078332705.1.
- 3-Oxododecanoyl-CoA + CoA -> Acetyl-CoA + Decanoyl-CoA (n-C10:0CoA) in the cytosol. Acetyl-CoA C-acyltransferase (decanoyl-CoA) (r) (EC 2.3.1.9), encoded by BKG76_RS18060 [WP_070938809_1] or WP_078332559.1 or WP_078334091.1.
- 3-Oxododecanoyl-CoA + H+ + NADH <-> (S)-3-Hydroxydodecanoyl-CoA + NAD+ in the cytosol. 3-hydroxyacyl-CoA dehydrogenase (3-oxododecanoyl-CoA) (EC 1.1.1.35), encoded by WP_078334204.1 or WP_078334206.1 or WP_078334824.1.
- (S)-3-Hydroxydodecanoyl-CoA + NAD+ -> 3-Oxododecanoyl-CoA + H+ + NADH in the cytosol. 3-hydroxyacyl-CoA dehydrogenase (3-oxododecanoyl-CoA) (EC 1.1.1.35), encoded by BKG76_RS09265 [WP_005063198_1] or WP_078334824.1.
- 3-Oxooctadecanoyl-CoA + H+ + NADH <-> (S)-3-Hydroxyoctadecanoyl-CoA + NAD+ in the cytosol. 3-hydroxyacyl-CoA dehydrogenase (3-oxooctadecanoyl-CoA), peroxisomal (EC 1.1.1.35), encoded by WP_078334204.1 or WP_078334206.1 or WP_078334824.1.
- (S)-3-Hydroxyoctadecanoyl-CoA + NAD+ -> 3-Oxooctadecanoyl-CoA + H+ + NADH in the cytosol. 3-hydroxyacyl-CoA dehydrogenase (3-oxooctadecanoyl-CoA) (EC 1.1.1.35), encoded by WP_078334824.1.